Fatty acid biosynthesis in Paracoccus suum

Class: Lipid metabolism. Proteins placed by automatic annotation (unreviewed entries).

Member: enoyl-[acyl-carrier-protein] reductase (NADH) (EC 1.3.1.9). Genes: DRW48_09235 (A0A344PKE2), DRW48_15570 (A0A344PNF1)
  a 2,3-saturated acyl-[ACP] + NAD(+) = a (2E)-enoyl-[ACP] + NADH + H(+) [RHEA:10240]
Member: beta-ketoacyl-[acyl-carrier-protein] synthase III (EC 2.3.1.180). Genes: fabH (DRW48_08900, A0A344PP75)
  malonyl-[ACP] + acetyl-CoA + H(+) = 3-oxobutanoyl-[ACP] + CO2 + CoA [RHEA:12080]
Member: 3-hydroxyacyl-[acyl-carrier-protein] dehydratase (EC 4.2.1.59). Genes: DRW48_15560 (A0A344PPN4)
  a (3R)-hydroxyacyl-[ACP] = a (2E)-enoyl-[ACP] + H2O [RHEA:13097]
Member: 3-oxoacyl-[acyl-carrier-protein] reductase (EC 1.1.1.100). Genes: fabG (DRW48_15145, A0A344PN79)
  a (3R)-hydroxyacyl-[ACP] + NADP(+) = a 3-oxoacyl-[ACP] + NADPH + H(+) [RHEA:17397]
Member: beta-ketoacyl-[acyl-carrier-protein] synthase I (EC 2.3.1.41); beta-ketoacyl-[acyl-carrier-protein] synthase II (EC 2.3.1.179). Genes: fabF (DRW48_15135, A0A344PN77)
  a fatty acyl-[ACP] + malonyl-[ACP] + H(+) = a 3-oxoacyl-[ACP] + holo-[ACP] + CO2 [RHEA:22836]
  (9Z)-hexadecenoyl-[ACP] + malonyl-[ACP] + H(+) = 3-oxo-(11Z)-octadecenoyl-[ACP] + holo-[ACP] + CO2 [RHEA:55040]
Other members. Genes: accB (DRW48_02250, A0A344PH11), acpP (DRW48_15140, A0A344PN78)
